arginine degradation II (AST pathway)

Organism: Escherichia coli Nissle 1917
Source: ECOL316435-WGSCyc 22.0 (computationally predicted pathway/genome database)

Identifier: AST-PWY
Synonyms: arginine succinyltransferase pathway; AST pathway; ammonia-producing arginine catabolic pathway; arginine catabolism
Pathway class: L-arginine Degradation
Linked pathways: N2-succinyl-L-ornithine -> L-ornithine + succinyl-CoA <=> H+ + N2-succinyl-L-ornithine + coenzyme A
Evidence: computational

Steps:
1. L-arginine + succinyl-CoA => H+ + N2-succinyl-L-arginine + coenzyme A (EC 2.3.1.109; ARGININE-N-SUCCINYLTRANSFERASE-RXN)
   enzyme: Arginine N-succinyltransferase, encoded by GNBM-780
2. N2-succinyl-L-arginine + 2 H2O => 2 ammonia + N2-succinyl-L-ornithine + CO2 (EC 3.5.3.23; SUCCARGDIHYDRO-RXN)
   enzyme: Succinylarginine dihydrolase, encoded by GNBM-778
3. N2-succinyl-L-ornithine + 2-oxoglutarate => L-glutamate + N2-succinyl-L-glutamate 5-semialdehyde (EC 2.6.1.81; SUCCORNTRANSAM-RXN)
   enzyme: Succinylornithine transaminase, encoded by GNBM-781
4. N2-succinyl-L-glutamate 5-semialdehyde + NAD+ + H2O => N2-succinylglutamate + NADH + 2 H+ (EC 1.2.1.71; SUCCGLUALDDEHYD-RXN)
   enzyme: Succinylglutamic semialdehyde dehydrogenase, encoded by GNBM-779
5. N2-succinylglutamate + H2O => L-glutamate + succinate (EC 3.5.1.96; SUCCGLUDESUCC-RXN)
   enzyme: Succinylglutamate desuccinylase, encoded by GNBM-777

Genes (5): GNBM-780, GNBM-778, GNBM-781, GNBM-779, GNBM-777
